Maturity onset diabetes of the young - Arvicanthis niloticus (African grass rat)
KEGG pathway anu04950
Organism: Arvicanthis niloticus (African grass rat) (Eukaryotes > Animals > Mammals > Rodents)
Projected from a reference pathway through KEGG orthologs, so not all of it need apply to this organism.
Class: Human Diseases > Endocrine and metabolic disease

About 2-5% of type II diabetic patients suffer from a monogenic disease with autosomal dominant inheritance. This monogenic form of type II diabetes is called maturity onset diabetes of the young (MODY). We now know that MODY is caused by heterozygous mutations in at least five genes encoding transcription factors: HNF4alpha (MODY1), HNF1alpha (MODY3), PDX1 (MODY4), HNF1beta (MODY5) and NEUROD1 (MODY6). MODY2, which is so far the only subtype not related to a transcription factor, is caused by mutations in the glucokinase gene. Mutations of MODY transcription factor genes lead to abnormal expression of genes involved in pancreatic islet development and metabolism.

## Interactions and regulation (reference wiring, genes placed by orthology)
* Key: -> activation, -| inhibition, => induced expression, =| repressed expression, --- binding, -+- dissociation, ..> indirect effect, -/- lost interaction, ... state change.
* Hhex ..> Pdx1
* Pdx1 => Nr5a2
* Mnx1 ..> Pdx1
* Onecut1 => Pdx1
* Onecut1 => Hnf1b; Neurog3
* Neurog3 => Nkx2-2; Pax6; Pax4; Neurod1
* Nkx2-2 ..> Nkx6-1
* Hes1 -| Neurog3
* Foxa2 => Pdx1
* Pdx1 => Nkx6-1; Hnf4a
* Hnf4a => Pklr; Slc2a2
* Mafa => Pdx1; Ins/117723507 [INS]
* Pax6 => Pdx1; Iapp; Gck; Ins/117723507 [INS]
* Hnf1a => Hnf4a; Hnf4g; Foxa3
* Nkx2-2 => Ins/117723507 [INS]; Gck; Iapp
* Neurod1 => Ins/117723507 [INS]; Gck; Iapp

## Genes
* Ins (117722990): insulin [K04526]
* 117723507: insulin [K04526]
* Hes1 (117718230): transcription factor HES-1 [K06054]
* Hnf4a (117704488): hepatocyte nuclear factor 4-alpha isoform X2 [K07292]
* Slc2a2 (117707535): solute carrier family 2, facilitated glucose transporter member 2 [K07593]
* Pdx1 (143438228): pancreas/duodenum homeobox protein 1 [K07594]
* Mafa (117718972): transcription factor MafA [K07595]
* Hhex (117720844): hematopoietically-expressed homeobox protein HHEX [K08024]
* Mnx1 (117721027): motor neuron and pancreas homeobox protein 1 [K08025]
* Onecut1 (117712339): hepatocyte nuclear factor 6 isoform X2 [K08026]
* Nr5a2 (117716480): nuclear receptor subfamily 5 group A member 2 isoform X1 [K08027]
* Neurog3 (117724140): neurogenin-3 [K08028]
* Nkx2-2 (117704351): homeobox protein Nkx-2.2 [K08029]
* Nkx6-1 (117699921): homeobox protein Nkx-6.1 [K08030]
* Nkx6-1 (143439795): homeobox protein Nkx-6.1 [K08030]
* Pax6 (117703382): paired box protein Pax-6 isoform X1 [K08031]
* Pax4 (117720887): paired box protein Pax-4 [K08032]
* Neurod1 (117704292): neurogenic differentiation factor 1 [K08033]
* Hnf1b (117710943): hepatocyte nuclear factor 1-beta isoform X1 [K08034]
* Foxa2 (117704041): hepatocyte nuclear factor 3-beta isoform X1 [K08035]
* Hnf1a (117698093): transcription factor 1, hepatocyte nuclear factor 1-alpha [K08036]
* Hnf1a (143437609): hepatocyte nuclear factor 1-alpha isoform X1 [K08036]
* Hnf4g (117718925): hepatocyte nuclear factor 4-gamma isoform X1 [K08037]
* Foxa3 (117696255): hepatocyte nuclear factor 3-gamma [K08038]
* Iapp (117715810): islet amyloid polypeptide [K08039]
* Bhlha15 (117697639): class A basic helix-loop-helix protein 15 [K08040]
* Bhlha15 (143438099): class A basic helix-loop-helix protein 15 [K08040]
* Pklr (117707155): pyruvate kinase PKLR isoform X1 [K12406; EC 2.7.1.40]
* Gck (117712800): hexokinase-4 [K12407; EC 2.7.1.2]
* Rfx6 (117724582): DNA-binding protein RFX6 [K19521]
